Fructose and mannose metabolism in Oceanicola litoreus DSM 29440
Subsystem of EMBL GEMs Oceanicola litoreus DSM 29440, a genome-scale metabolic model of Oceanicola litoreus DSM 29440. It holds 3 reactions and 4 genes.
The model file names no subsystems; reactions are grouped by the subsystem or pathway that their identifiers have in BiGG, VMH, KEGG or MetaCyc, so a group may be only a fragment of its pathway.

- D-Fructose 1-phosphate <-> Dihydroxyacetone phosphate + D-Glyceraldehyde in the cytosol. D Fructose 1 phosphate D glyceraldehyde 3 phosphate lyase (EC 4.1.2.13), encoded by WP_074257982.1.
- GTP + H+ + D-Mannose 1-phosphate -> GDP-D-mannose + Diphosphate in the cytosol. Mannose 1 phosphate guanylyltransferase (EC 2.7.7.13), encoded by WP_074257360.1.
- NAD+ + D-Sorbitol -> D-Fructose + H+ + NADH in the cytosol. D sorbitol dehydrogenase  D fructose producing (EC 1.1.1.15), encoded by WP_074257979.1 or WP_084192910.1.